Metamycoplasma alkalescens PMSJ35

Carbohydrate-active enzymes of this genome, by CAZy family (locus or protein name [GenBank protein]).
Taxonomy ID: 45363
Lineage: cellular organisms; Bacteria; Bacillati; Mycoplasmatota; Mycoplasmoidales; Metamycoplasmataceae; Metamycoplasma
GlycosylTransferases (GT) in 1 proteins

GTnc
  ACQMFZ_02515 [XTM58255.1]